Riboflavin biosynthesis in Catenaria anguillulae PL171

Class: Cofactor biosynthesis. Proteins placed by automatic annotation (unreviewed entries).

Sub-pathway: 2-hydroxy-3-oxobutyl phosphate from D-ribulose 5-phosphate
Step 1 of 1: 3,4-dihydroxy-2-butanone-4-phosphate synthase (EC 4.1.99.12). Genes: BCR44DRAFT_120445 (A0A1Y2HTY4)
  D-ribulose 5-phosphate = (2S)-2-hydroxy-3-oxobutyl phosphate + formate + H(+) [RHEA:18457]

Sub-pathway: riboflavin from 2-hydroxy-3-oxobutyl phosphate and 5-amino-6-(D-ribitylamino)uracil
Step 1 of 2: 6,7-dimethyl-8-ribityllumazine synthase (EC 2.5.1.78). Genes: BCR44DRAFT_51095 (A0A1Y2HTL3)
  (2S)-2-hydroxy-3-oxobutyl phosphate + 5-amino-6-(D-ribitylamino)uracil = 6,7-dimethyl-8-(1-D-ribityl)lumazine + phosphate + 2 H2O + H(+) [RHEA:26152]
